Lipid metabolism > sphingolipid biosynthesis > serine C-palmitoyltransferase complex > catalytic subunit LCB2
Oryza sativa ssp. japonica, MapMan bin assignment (PLAZA 5.0)

Identifier: 5.4.1.2
Parent bin: Lipid metabolism > sphingolipid biosynthesis > serine C-palmitoyltransferase complex

Genes assigned to this bin (4):
LOC4350591, LOC4326964, LOC4326966, LOC4326965
